7-cyano-7-deazaguanine biosynthesis in Streptomyces triticirhizae

Class: Purine metabolism. Proteins placed by automatic annotation (unreviewed entries).

Member: 6-carboxytetrahydropterin synthase (EC 4.1.2.50). Genes: EBN88_00290 (A0A3M2MCH9)
  7,8-dihydroneopterin 3'-triphosphate + H2O = 6-carboxy-5,6,7,8-tetrahydropterin + triphosphate + acetaldehyde + 2 H(+) [RHEA:27966]
Member: 7-carboxy-7-deazaguanine synthase (EC 4.3.99.3). Genes: queE (EBN88_00295, A0A3M2MB35)
  6-carboxy-5,6,7,8-tetrahydropterin + H(+) = 7-carboxy-7-carbaguanine + NH4(+) [RHEA:27974]
